MapMan bin: Protein biosynthesis > translation elongation > eEF2 mRNA-translocation factor activity
Species: Asparagus officinalis
Database: MapMan bin assignment (PLAZA 5.0)
Identifier: 17.5.2
Parent bin: Protein biosynthesis > translation elongation
Child terms with annotated genes: Protein biosynthesis > translation elongation > eEF2 mRNA-translocation factor activity > mRNA-translocation factor (eEF2) (2); Protein biosynthesis > translation elongation > eEF2 mRNA-translocation factor activity > regulatory eEF2 diphthamide-modification (8)

Protein biosynthesis > translation elongation > eEF2 mRNA-translocation factor activity > mRNA-translocation factor (eEF2) (2):
- evm.TU.AsparagusV1_03.1230.V1.1
- evm.TU.AsparagusV1_05.2683.V1.1

Protein biosynthesis > translation elongation > eEF2 mRNA-translocation factor activity > regulatory eEF2 diphthamide-modification (8):
- evm.TU.AsparagusV1_01.771.V1.1
- evm.TU.AsparagusV1_04.3124.V1.1
- evm.TU.AsparagusV1_06.1852.V1.1
- evm.TU.AsparagusV1_06.557.V1.1
- evm.TU.AsparagusV1_07.3379.V1.1
- evm.TU.AsparagusV1_08.2268.V1.1
- evm.TU.AsparagusV1_09.568.V1.1
- evm.TU.AsparagusV1_Unassigned.930.V1.1
